Pathway: Glycerophospholipid metabolism - Thermogladius calderae
KEGG pathway thg00564
Organism: Thermogladius calderae (Prokaryotes > Archaea > Thermoproteota > Thermogladius)
Projected from a reference pathway through KEGG orthologs, so not all of it need apply to this organism.
Class: Metabolism > Lipid metabolism

[Reactions]
* Glycerone phosphate => sn-Glycerol 1-phosphate. sn-Glycerol 1-phosphate + NAD+ <=> Glycerone phosphate + NADH + H+ (R05679, EC 1.1.1.261). Catalysed by glycerol-1-phosphate dehydrogenase [NAD(P)+]: TCELL_0215.
* sn-Glycerol 1-phosphate => 3-(O-Geranylgeranyl)-sn-glycerol 1-phosphate. Geranylgeranyl diphosphate + sn-Glycerol 1-phosphate <=> Diphosphate + 3-(O-Geranylgeranyl)-sn-glycerol 1-phosphate (R04158, EC 2.5.1.41). Catalysed by phosphoglycerol geranylgeranyltransferase: TCELL_0313.
* 3-(O-Geranylgeranyl)-sn-glycerol 1-phosphate => 2,3-Bis-(O-geranylgeranyl)-sn-glycerol 1-phosphate. Geranylgeranyl diphosphate + 3-(O-Geranylgeranyl)-sn-glycerol 1-phosphate <=> Diphosphate + 2,3-Bis-(O-geranylgeranyl)-sn-glycerol 1-phosphate (R04520, EC 2.5.1.42). Catalysed by geranylgeranylglycerol-phosphate geranylgeranyltransferase: TCELL_0468.
* 2,3-Bis-(O-geranylgeranyl)-sn-glycerol 1-phosphate => CDP-2,3-bis-(O-geranylgeranyl)-sn-glycerol. CTP + 2,3-Bis-(O-geranylgeranyl)-sn-glycerol 1-phosphate <=> Diphosphate + CDP-2,3-bis-(O-geranylgeranyl)-sn-glycerol (R08966, EC 2.7.7.67). Catalysed by CDP-2,3-bis-(O-geranylgeranyl)-sn-glycerol synthase: TCELL_0129.
* 2,3-Bis-(O-geranylgeranyl)-sn-glycerol 1-phosphate => 2,3-Bis-(O-phytanyl)-sn-glycerol 1-phosphate. 2,3-Bis-(O-phytanyl)-sn-glycerol 1-phosphate + 8 NAD+ <=> 2,3-Bis-(O-geranylgeranyl)-sn-glycerol 1-phosphate + 8 NADH + 8 H+ (R10325, EC 1.3.1.101). Catalysed by digeranylgeranylglycerophospholipid reductase: TCELL_1246.
* 2,3-Bis-(O-geranylgeranyl)-sn-glycerol 1-phosphate => 2,3-Bis-(O-phytanyl)-sn-glycerol 1-phosphate. 2,3-Bis-(O-phytanyl)-sn-glycerol 1-phosphate + 8 NADP+ <=> 2,3-Bis-(O-geranylgeranyl)-sn-glycerol 1-phosphate + 8 NADPH + 8 H+ (R10326, EC 1.3.1.101). Catalysed by digeranylgeranylglycerophospholipid reductase: TCELL_1246.
* 2,3-Bis-(O-geranylgeranyl)-sn-glycerol 1-phosphate => 2,3-Bis-(O-phytanyl)-sn-glycerol 1-phosphate. 2,3-Bis-(O-phytanyl)-sn-glycerol 1-phosphate + Acceptor <=> 2,3-Bis-(O-geranylgeranyl)-sn-glycerol 1-phosphate + Reduced acceptor (R10331, EC 1.3.7.11). Catalysed by digeranylgeranylglycerophospholipid reductase: TCELL_1246.
* Glycerone phosphate => sn-Glycerol 1-phosphate. sn-Glycerol 1-phosphate + NADP+ <=> Glycerone phosphate + NADPH + H+ (R05680, EC 1.1.1.261). Catalysed by glycerol-1-phosphate dehydrogenase [NAD(P)+]: TCELL_0215.
